RNA processing > RNA splicing > spliceosome-associated non-snRNP MOS4-associated complex (MAC) > associated components > ISY1/MAC8 component
Ostreococcus lucimarinus, MapMan bin assignment (Mercator4 X4, Ensembl Plants 39)

Identifier: 16.4.5.2.4
Parent bin: RNA processing > RNA splicing > spliceosome-associated non-snRNP MOS4-associated complex (MAC) > associated components

Genes assigned to this bin (1):
- OSTLU_12466 (hypothetical protein)
